# Benzoate degradation - Acetivibrio thermocellus ATCC 27405
KEGG pathway cth00362
Organism: Acetivibrio thermocellus ATCC 27405 (Prokaryotes > Bacteria > Clostridia > Acetivibrio)
Derived from the reference map by orthology, which does not show that the pathway is active here.
Class: Metabolism > Xenobiotics biodegradation and metabolism

## Reactions
2-Hydroxymuconate <=> gamma-Oxalocrotonate (R03966, EC 5.3.2.6). Catalysed by 4-oxalocrotonate tautomerase: Cthe_0652.
Glutaconyl-1-CoA => Crotonoyl-CoA. Glutaconyl-1-CoA <=> Crotonoyl-CoA + CO2 (R03028, EC 1.3.8.6, 7.2.4.5). Catalysed by carboxybiotin decarboxylase: Cthe_0509; glutaconyl-CoA/methylmalonyl-CoA decarboxylase subunit gamma: Cthe_0700; glutaconyl-CoA/methylmalonyl-CoA decarboxylase subunit delta: Cthe_1290.
